Organism: Ananas comosus
Source: MapMan bin assignment (PLAZA 5.0)

Genes assigned to this bin (3):
- Aco004827
- LOC109719323 (phytochrome A type 3)
- LOC109723947 (phytochrome B-like)

MapMan bin: External stimuli response > light > red/far red light > phytochrome photoreceptor (PHY)
Identifier: 26.1.1.1
Parent bin: External stimuli response > light > red/far red light
